ADP-L-glycero-beta-D-manno-heptose biosynthesis in Cricetibacter osteomyelitidis

Class: Nucleotide-sugar biosynthesis. Proteins placed by automatic annotation (unreviewed entries).

Sub-pathway: ADP-L-glycero-beta-D-manno-heptose from D-glycero-beta-D-manno-heptose 7-phosphate
Step 1 of 4: D-glycero-beta-D-manno-heptose-7-phosphate kinase (EC 2.7.1.167); D-glycero-beta-D-manno-heptose 1-phosphate adenylyltransferase (EC 2.7.7.70). Genes: hldE (EDC44_1016, A0A4R2T690)
  D-glycero-beta-D-manno-heptose 7-phosphate + ATP = D-glycero-beta-D-manno-heptose 1,7-bisphosphate + ADP + H(+) [RHEA:27473]
  D-glycero-beta-D-manno-heptose 1-phosphate + ATP + H(+) = ADP-D-glycero-beta-D-manno-heptose + diphosphate [RHEA:27465]
Step 4 of 4: ADP-glyceromanno-heptose 6-epimerase (EC 5.1.3.20). Genes: hldD (EDC44_1044, A0A4R2T4M9)
  ADP-D-glycero-beta-D-manno-heptose = ADP-L-glycero-beta-D-manno-heptose [RHEA:17577]
